Organism: Torulaspora globosa. Proteins placed by automatic annotation (unreviewed entries).

Sub-pathway: ergosterol from zymosterol
Step 1 of 5: sterol 24-C-methyltransferase (EC 2.1.1.41). Genes: HG536_0A05480 (A0A7G3ZB47), HG537_0A05440 (A0A7H9HNG8)
  zymosterol + S-adenosyl-L-methionine = fecosterol + S-adenosyl-L-homocysteine + H(+) [RHEA:21128]

Not placed at a step:
Other members. Genes: HG536_0A08710 (A0A7G3ZC18), HG537_0F01030 (A0A7H9HY19)

Pathway: ergosterol biosynthesis (steroid metabolism) in Torulaspora globosa.
